A KEGG organism pathway
Organism: Streptomyces scabiei (Prokaryotes > Bacteria > Actinomycetota > Streptomyces)
Genes are placed on KEGG's reference pathway by orthology. The organism may not use every step.

## Reaction sequence 1
1) Sulfate <=> Adenylyl sulfate. ATP + Sulfate <=> Diphosphate + Adenylyl sulfate (R00529, EC 2.7.7.4). Catalysed by sulfate adenylyltransferase subunit 1: cysN (SCAB_19821); sulfate adenylyltransferase subunit 2: cysD (SCAB_19811).
2) Adenylyl sulfate => 3'-Phosphoadenylyl sulfate. ATP + Adenylyl sulfate <=> ADP + 3'-Phosphoadenylyl sulfate (R00509, EC 2.7.1.25). Catalysed by adenylylsulfate kinase: cysC (SCAB_19801).
3) 3'-Phosphoadenylyl sulfate => Sulfite. Thioredoxin + 3'-Phosphoadenylyl sulfate <=> Thioredoxin disulfide + Sulfite + Adenosine 3',5'-bisphosphate (R02021, EC 1.8.4.8). Catalysed by phosphoadenosine phosphosulfate reductase: cysH (SCAB_19791).
4) Sulfite <=> Hydrogen sulfide. Hydrogen sulfide + 3 NADP+ + 3 H2O <=> Sulfite + 3 NADPH + 3 H+ (R00858, EC 1.8.1.2). Catalysed by sulfite reductase (NADPH) flavoprotein alpha-component: SCAB_23291; anaerobic sulfite reductase subunit B: asrB (SCAB_10341). Alternatively: Hydrogen sulfide + 6 Oxidized ferredoxin + 3 H2O <=> Sulfite + 6 Reduced ferredoxin + 6 H+ (R00859, EC 1.8.7.1). Catalysed by sulfite reductase (ferredoxin): SCAB_19771.

## Further reactions
  O-Acetyl-L-serine + Hydrogen sulfide => L-Cysteine. O-Acetyl-L-serine + Hydrogen sulfide <=> L-Cysteine + Acetate (R00897, EC 2.5.1.47). Catalysed by cysteine synthase: SCAB_82971.
  Thiosulfate => Tetrathionate. 2 Thiosulfate + Decylubiquinone <=> Tetrathionate + Decylubiquinol (R07177, EC 1.8.5.2). Catalysed by thiosulfate dehydrogenase (quinone) large subunit: SCAB_36001, SCAB_10701, SCAB_51731.
  Sulfite <=> Hydrogen sulfide. Sulfite + 3 NADH + 3 H+ <=> Hydrogen sulfide + 3 NAD+ + 3 H2O (R10146). Catalysed by anaerobic sulfite reductase subunit B: asrB.
  O-Succinyl-L-homoserine + Hydrogen sulfide => Succinate + L-Homocysteine. O-Succinyl-L-homoserine + Hydrogen sulfide <=> L-Homocysteine + Succinate (R01288, EC 2.5.1.48). Catalysed by cystathionine gamma-synthase: metB (SCAB_34371).
  Thiosulfate => Sulfite. Thiosulfate + Cyanide ion <=> Sulfite + Thiocyanate (R01931, EC 2.8.1.1). Catalysed by thiosulfate/3-mercaptopyruvate sulfurtransferase: SCAB_49631, SCAB_24151.
  L-Homoserine => O-Succinyl-L-homoserine. Succinyl-CoA + L-Homoserine <=> CoA + O-Succinyl-L-homoserine (R01777, EC 2.3.1.46). Catalysed by homoserine O-acetyltransferase/O-succinyltransferase: metA (SCAB_86761).
  Alkanesulfonate => Sulfite. Alkanesulfonate + Reduced FMN + Oxygen <=> Aldehyde + FMN + Sulfite + H2O (R07210, EC 1.14.14.5). Catalysed by FMN reductase: SCAB_85181, SCAB_38821; alkanesulfonate monooxygenase: ssuD (SCAB_85191).
  Methanesulfonic acid => Sulfite. Methanesulfonic acid + Reduced FMN + Oxygen <=> FMN + Sulfite + H2O + Formaldehyde (R10206, EC 1.14.14.34, 1.14.14.5). Catalysed by FMN reductase: SCAB_85181, SCAB_38821; alkanesulfonate monooxygenase: ssuD.

## Other genes on the map
  SCAB_59781: putative transport-associated lipoprotein [K15553]
  SCAB_19841: putative lipoprotein [K15553]
  SCAB_37891: putative lipoprotein [K15553]
  SCAB_59771: putative transporter transmembrane subunit [K15554]
  SCAB_19861: putative transport system integral membrane protein [K15554]
  SCAB_37901: putative binding-protein-dependent transport system [K15554]
  SCAB_59761: putative ABC transporter ATP-binding subunit [K15555; EC 7.6.2.14]
  SCAB_37911: putative ABC-transporter ATP-binding subunit [K15555; EC 7.6.2.14]
  SCAB_19851: putative ABC transporter ATP-binding protein [K15555; EC 7.6.2.14]

## Compounds on the reference map, across all species
Acetate; Succinate; 3'-Phosphoadenylyl sulfate; Adenosine 3',5'-bisphosphate; Sulfate; L-Serine; Acetaldehyde; Sulfur; Sulfite; L-Cysteine; L-Homocysteine; Adenylyl sulfate; Taurine; L-Homoserine; Hydrogen sulfide; Thiosulfate; Methanethiol; Dimethyl sulfide; O-Acetyl-L-serine; O-Succinyl-L-homoserine; Trithionate; Tetrathionate; 2-(Methylthio)ethanesulfonate; S,S-Dimethyl-beta-propiothetin; 3-(Methylthio)propanoate; Dimethyl sulfone; Dimethyl sulfoxide; Methanesulfonic acid; Alkanesulfonate; S-Sulfanylglutathione; Polysulfide; 3-(Methylthio)propanoyl-CoA; 3-(Methylthio)acryloyl-CoA; Protein-trisulfide

This pathway is Sulfur metabolism - Streptomyces scabiei.
KEGG pathway scb00920
Class: Metabolism > Energy metabolism

Sulfur is an essential element for life and the metabolism of organic sulfur compounds plays an important role in the global sulfur cycle. Sulfur occurs in various oxidation states ranging from +6 in sulfate to -2 in sulfide (H2S). Sulfate reduction can occur in both an energy consuming assimilatory pathway and an energy producing dissimilatory pathway. The assimilatory pathway, which is found in a wide range of organisms, produces reduced sulfur compounds for the biosynthesis of S-containing amino acids and does not lead to direct excretion of sulfide. In the dissimilatory pathway, which is restricted to obligatory anaerobic bacterial and archaeal lineages, sulfate (or sulfur) is the terminal electron acceptor of the respiratory chain producing large quantities of inorganic sulfide. Both pathways start from the activation of sulfate by reaction with ATP to form adenylyl sulfate (APS). In the assimilatory pathway APS is converted to 3'-phosphoadenylyl sulfate (PAPS) and then reduced to sulfite, and sulfite is further reduced to sulfide by the assimilatory sulfite reductase. In the dissimilatory pathway APS is directly reduced to sulfite, and sulfite is further reduced to sulfide by the dissimilatory sulfite reductase. The capacity for oxidation of sulfur is quite widespread among bacteria and archaea, comprising phototrophs and chemolithoautotrophs. The SOX (sulfur-oxidation) system is a well-known sulfur oxidation pathway and is found in both photosynthetic and non-photosynthetic sulfur-oxidizing bacteria. Green sulfur bacteria and purple sulfur bacteria carry out anoxygenic photosynthesis with reduced sulfur compounds such as sulfide and elemental sulfur, as well as thiosulfate (in some species with the SOX system), as the electron donor for photoautotrophic growth. In some chemolithoautotrophic sulfur oxidizers (such as Thiobacillus denitrificans), it has been suggested that dissimilatory sulfur reduction enzymes operate in the reverse direction, forming a sulfur oxidation pathway from sulfite to APS and then to sulfate.

## Modules complete in this genome
  Assimilatory sulfate reduction, sulfate => H2S (M00176)

## Related pathways
  Glycine, serine and threonine metabolism; Cysteine and methionine metabolism; Methane metabolism
